Organism: Acinetobacter gyllenbergii CIP 110306 = MTCC 11365. Proteins placed by automatic annotation (unreviewed entries).

Sub-pathway: glycine from L-serine
Step 1 of 1: glycine hydroxymethyltransferase (EC 2.1.2.1). Genes: glyA (F957_03643, A0A829HCJ9)
  (6R)-5,10-methylene-5,6,7,8-tetrahydrofolate + glycine + H2O = (6S)-5,6,7,8-tetrahydrofolate + L-serine [RHEA:15481]

Pathway: glycine biosynthesis (amino-acid biosynthesis) in Acinetobacter gyllenbergii CIP 110306 = MTCC 11365.
